Target: CGGBP1
Organism: Homo sapiens
Evidence: text mining, prediction, high-throughput screens or automatic expansion of pathway diagrams; not curated as such by hand
Identifier: Q9UFW8
Protein name: CGG triplet repeat-binding protein 1

Text-mined or predicted regulation:
- HIF1A (Hypoxia-inducible factor 1-alpha) regulates transcription of CGGBP1 [HTRIdb, PAZAR, DoRothEA confidence D; PMID 19828020]
- NFIX (Nuclear factor 1 X-type) induces transcription of CGGBP1 [ExTRI; PMID 19337383]
- Transcription factors without a cited paper, each regulates transcription of CGGBP1: CEBPA, CTCF, EGR1, FOXA1, GATA2, GATA3, MITF, SPI1, STAT1, TAL1, TFAP2C, ZNF263 [PAZAR, DoRothEA confidence D]; CEBPZ, E2F1, IRF1, IRF3, MXI1, POU2F1, SP2, STAT2 [ReMap, DoRothEA confidence D]; E2F4 [PAZAR, ReMap, DoRothEA confidence B]; ELK1 [HOCOMOCO, JASPAR, ReMap, DoRothEA confidence C]; ETS1 [JASPAR, PAZAR, DoRothEA confidence C]; ETV1 [JASPAR, ReMap, DoRothEA confidence C]; FOS [ENCODE-proximal, PAZAR, DoRothEA confidence D]; PBX3, SP1 [ENCODE-proximal]; SMAD4, ZBTB11, ZFX [ARACNe-GTEx, ReMap, DoRothEA confidence C]
- Phosphorylation at Ser164 by ATM [REACH, Sparser; PMID 24196442]; ATR [REACH, Sparser; PMID 24196442]